Regulon: LOC106310692 targets (part 2 of 2)
Species: Brassica oleracea
Database: PlantRegMap

Genes with the motif in their promoter, continued:
LOC106317828, LOC106317845, LOC106317865, LOC106317866, LOC106317869, LOC106317871, LOC106317872, LOC106317898, LOC106317902, LOC106317917, LOC106317936, LOC106317970, LOC106317985, LOC106318021, LOC106318061, LOC106318068, LOC106318086, LOC106318093, LOC106318104, LOC106318106, LOC106318120, LOC106318174, LOC106318207, LOC106318214, LOC106318283,
LOC106318303, LOC106318310, LOC106318311, LOC106318327, LOC106318358, LOC106318373, LOC106318404, LOC106318406, LOC106318482, LOC106318488, LOC106318503, LOC106318514, LOC106318532, LOC106318547, LOC106318615, LOC106318637, LOC106318669, LOC106318679, LOC106318683, LOC106318699, LOC106318703, LOC106318723, LOC106318731, LOC106318754, LOC106318797,
LOC106318824, LOC106318828, LOC106318853, LOC106318861, LOC106318908, LOC106318995, LOC106319059, LOC106319076, LOC106319083, LOC106319098, LOC106319101, LOC106319137, LOC106319149, LOC106319155, LOC106319175, LOC106319271, LOC106319324, LOC106319354, LOC106319361, LOC106319369, LOC106319378, LOC106319391, LOC106319400, LOC106319422, LOC106319424,
LOC106319453, LOC106319536, LOC106319602, LOC106319652, LOC106319656, LOC106319662, LOC106319672, LOC106319703, LOC106319757, LOC106319767, LOC106319771, LOC106319791, LOC106319804, LOC106319905, LOC106319920, LOC106319967, LOC106319969, LOC106319985, LOC106320005, LOC106320010, LOC106320015, LOC106320042, LOC106320049, LOC106320093, LOC106320124,
LOC106320148, LOC106320164, LOC106320169, LOC106320189, LOC106320229, LOC106320238, LOC106320270, LOC106320286, LOC106320291, LOC106320295, LOC106320314, LOC106320327, LOC106320357, LOC106320358, LOC106320359, LOC106320363, LOC106320364, LOC106320399, LOC106320418, LOC106320441, LOC106320456, LOC106320471, LOC106320477, LOC106320543, LOC106320571,
LOC106320601, LOC106320614, LOC106320619, LOC106320620, LOC106320668, LOC106320676, LOC106320690, LOC106320703, LOC106320714, LOC106320738, LOC106320739, LOC106320755, LOC106320758, LOC106320771, LOC106320779, LOC106320785, LOC106320796, LOC106320799, LOC106320803, LOC106320815, LOC106320840, LOC106320865, LOC106320896, LOC106320915, LOC106320931,
LOC106320932, LOC106320937, LOC106320938, LOC106320977, LOC106320992, LOC106321004, LOC106321006, LOC106321018, LOC106321020, LOC106321091, LOC106321172, LOC106321214, LOC106321231, LOC106321234, LOC106321257, LOC106321328, LOC106321339, LOC106321403, LOC106321407, LOC106321414, LOC106321426, LOC106321428, LOC106321483, LOC106321507, LOC106321522,
LOC106321544, LOC106321546, LOC106321566, LOC106321617, LOC106321747, LOC106321910, LOC106321975, LOC106322043, LOC106322241, LOC106322302, LOC106322442, LOC106322463, LOC106322484, LOC106322520, LOC106322529, LOC106322544, LOC106322572, LOC106322602, LOC106322605, LOC106322631, LOC106322635, LOC106322643, LOC106322690, LOC106322698, LOC106322704,
LOC106322721, LOC106322750, LOC106322815, LOC106322843, LOC106322932, LOC106322942, LOC106322969, LOC106322987, LOC106323009, LOC106323022, LOC106323026, LOC106323048, LOC106323052, LOC106323310, LOC106323366, LOC106323393, LOC106323424, LOC106323496, LOC106323512, LOC106323513, LOC106323539, LOC106323542, LOC106323555, LOC106323565, LOC106323583,
LOC106323594, LOC106323607, LOC106323649, LOC106323682, LOC106323692, LOC106323724, LOC106323742, LOC106323808, LOC106323813, LOC106323837, LOC106323859, LOC106323883, LOC106323915, LOC106323939, LOC106323950, LOC106323984, LOC106324031, LOC106324045, LOC106324074, LOC106324147, LOC106324166, LOC106324197, LOC106324225, LOC106324254, LOC106324284,
LOC106324303, LOC106324310, LOC106324316, LOC106324335, LOC106324337, LOC106324345, LOC106324369, LOC106324415, LOC106324441, LOC106324447, LOC106324497, LOC106324561, LOC106324565, LOC106324567, LOC106324584, LOC106324596, LOC106324625, LOC106324634, LOC106324675, LOC106324719, LOC106324722, LOC106324728, LOC106324734, LOC106324737, LOC106324746,
LOC106324773, LOC106324775, LOC106324782, LOC106324791, LOC106324837, LOC106324858, LOC106324862, LOC106324865, LOC106324866, LOC106324867, LOC106324889, LOC106324927, LOC106324929, LOC106324937, LOC106324982, LOC106324990, LOC106325020, LOC106325046, LOC106325065, LOC106325128, LOC106325142, LOC106325170, LOC106325204, LOC106325208, LOC106325219,
LOC106325232, LOC106325243, LOC106325247, LOC106325249, LOC106325284, LOC106325325, LOC106325347, LOC106325361, LOC106325365, LOC106325376, LOC106325377, LOC106325426, LOC106325456, LOC106325458, LOC106325497, LOC106325500, LOC106325505, LOC106325518, LOC106325539, LOC106325593, LOC106325606, LOC106325611, LOC106325639, LOC106325666, LOC106325678,
LOC106325683, LOC106325687, LOC106325715, LOC106325719, LOC106325720, LOC106325796, LOC106325827, LOC106325867, LOC106325883, LOC106325887, LOC106325898, LOC106325900, LOC106325919, LOC106325925, LOC106325929, LOC106325976, LOC106325980, LOC106326003, LOC106326034, LOC106326076, LOC106326087, LOC106326098, LOC106326119, LOC106326127, LOC106326137,
LOC106326176, LOC106326219, LOC106326266, LOC106326273, LOC106326300, LOC106326317, LOC106326385, LOC106326401, LOC106326402, LOC106326407, LOC106326415, LOC106326425, LOC106326434, LOC106326472, LOC106326475, LOC106326523, LOC106326529, LOC106326558, LOC106326586, LOC106326592, LOC106326604, LOC106326669, LOC106326703, LOC106326718, LOC106326749,
LOC106326753, LOC106326777, LOC106326778, LOC106326809, LOC106326882, LOC106326886, LOC106326918, LOC106326939, LOC106326943, LOC106326948, LOC106326977, LOC106326993, LOC106326996, LOC106327035, LOC106327080, LOC106327081, LOC106327089, LOC106327091, LOC106327127, LOC106327145, LOC106327155, LOC106327183, LOC106327188, LOC106327201, LOC106327222,
LOC106327243, LOC106327252, LOC106327262, LOC106327273, LOC106327313, LOC106327322, LOC106327355, LOC106327375, LOC106327378, LOC106327384, LOC106327387, LOC106327438, LOC106327475, LOC106327481, LOC106327485, LOC106327488, LOC106327495, LOC106327504, LOC106327512, LOC106327513, LOC106327525, LOC106327530, LOC106327545, LOC106327582, LOC106327618,
LOC106327654, LOC106327656, LOC106327664, LOC106327667, LOC106327750, LOC106327832, LOC106327848, LOC106327868, LOC106327890, LOC106327893, LOC106327912, LOC106327929, LOC106327940, LOC106327943, LOC106327976, LOC106328002, LOC106328003, LOC106328008, LOC106328016, LOC106328039, LOC106328070, LOC106328074, LOC106328076, LOC106328102, LOC106328111,
LOC106328131, LOC106328139, LOC106328162, LOC106328164, LOC106328182, LOC106328247, LOC106328272, LOC106328290, LOC106328305, LOC106328314, LOC106328331, LOC106328369, LOC106328387, LOC106328452, LOC106328481, LOC106328518, LOC106328538, LOC106328548, LOC106328567, LOC106328571, LOC106328582, LOC106328589, LOC106328616, LOC106328618, LOC106328639,
LOC106328647, LOC106328655, LOC106328673, LOC106328721, LOC106328728, LOC106328734, LOC106328740, LOC106328747, LOC106328755, LOC106328762, LOC106328769, LOC106328773, LOC106328789, LOC106328814, LOC106328823, LOC106328841, LOC106328849, LOC106328878, LOC106328918, LOC106328924, LOC106328932, LOC106328939, LOC106328956, LOC106329000, LOC106329032,
LOC106329055, LOC106329064, LOC106329072, LOC106329153, LOC106329229, LOC106329234, LOC106329260, LOC106329299, LOC106329302, LOC106329345, LOC106329352, LOC106329366, LOC106329414, LOC106329432, LOC106329434, LOC106329533, LOC106329560, LOC106329569, LOC106329571, LOC106329582, LOC106329588, LOC106329617, LOC106329651, LOC106329763, LOC106329799,
LOC106329803, LOC106329809, LOC106329817, LOC106329857, LOC106329935, LOC106329963, LOC106329981, LOC106330086, LOC106330153, LOC106330261, LOC106330549, LOC106330584, LOC106330641, LOC106330693, LOC106330727, LOC106330800, LOC106330862, LOC106330913, LOC106330940, LOC106331004, LOC106331039, LOC106331046, LOC106331113, LOC106331160, LOC106331175,
LOC106331179, LOC106331239, LOC106331276, LOC106331293, LOC106331306, LOC106331307, LOC106331311, LOC106331324, LOC106331345, LOC106331360, LOC106331383, LOC106331420, LOC106331443, LOC106331489, LOC106331517, LOC106331520, LOC106331531, LOC106331566, LOC106331599, LOC106331606, LOC106331608, LOC106331684, LOC106331706, LOC106331712, LOC106331713,
LOC106331721, LOC106331734, LOC106331756, LOC106331782, LOC106331804, LOC106331883, LOC106331899, LOC106331911, LOC106331931, LOC106331956, LOC106331997, LOC106332021, LOC106332041, LOC106332042, LOC106332057, LOC106332069, LOC106332074, LOC106332088, LOC106332104, LOC106332110, LOC106332114, LOC106332127, LOC106332136, LOC106332163, LOC106332251,
LOC106332255, LOC106332264, LOC106332266, LOC106332270, LOC106332342, LOC106332362, LOC106332393, LOC106332395, LOC106332455, LOC106332462, LOC106332465, LOC106332467, LOC106332504, LOC106332511, LOC106332518, LOC106332561, LOC106332584, LOC106332611, LOC106332639, LOC106332643, LOC106332649, LOC106332654, LOC106332662, LOC106332719, LOC106332722,
LOC106332723, LOC106332736, LOC106332769, LOC106332802, LOC106332816, LOC106332851, LOC106332866, LOC106332879, LOC106332893, LOC106332896, LOC106332897, LOC106332901, LOC106332931, LOC106332957, LOC106332960, LOC106332965, LOC106333008, LOC106333023, LOC106333078, LOC106333109, LOC106333142, LOC106333145, LOC106333157, LOC106333186, LOC106333211,
LOC106333213, LOC106333222, LOC106333241, LOC106333256, LOC106333269, LOC106333309, LOC106333325, LOC106333335, LOC106333343, LOC106333375, LOC106333378, LOC106333393, LOC106333396, LOC106333447, LOC106333455, LOC106333506, LOC106333523, LOC106333529, LOC106333584, LOC106333595, LOC106333612, LOC106333624, LOC106333632, LOC106333636, LOC106333655,
LOC106333707, LOC106333760, LOC106333786, LOC106333794, LOC106333800, LOC106333802, LOC106333864, LOC106333894, LOC106333915, LOC106333922, LOC106333987, LOC106334001, LOC106334026, LOC106334048, LOC106334060, LOC106334086, LOC106334118, LOC106334136, LOC106334150, LOC106334170, LOC106334174, LOC106334220, LOC106334238, LOC106334266, LOC106334290,
LOC106334300, LOC106334343, LOC106334356, LOC106334372, LOC106334403, LOC106334426, LOC106334430, LOC106334466, LOC106334468, LOC106334501, LOC106334550, LOC106334598, LOC106334601, LOC106334631, LOC106334634, LOC106334688, LOC106334729, LOC106334761, LOC106334779, LOC106334814, LOC106334821, LOC106334824, LOC106334860, LOC106334861, LOC106334869,
LOC106334877, LOC106334890, LOC106334891, LOC106334894, LOC106334908, LOC106334928, LOC106334939, LOC106334950, LOC106334958, LOC106334985, LOC106335002, LOC106335016, LOC106335029, LOC106335052, LOC106335055, LOC106335066, LOC106335092, LOC106335094, LOC106335098, LOC106335139, LOC106335143, LOC106335152, LOC106335157, LOC106335173, LOC106335224,
LOC106335240, LOC106335243, LOC106335245, LOC106335271, LOC106335325, LOC106335346, LOC106335350, LOC106335352, LOC106335381, LOC106335392, LOC106335394, LOC106335402, LOC106335403, LOC106335497, LOC106335501, LOC106335504, LOC106335510, LOC106335531, LOC106335546, LOC106335549, LOC106335550, LOC106335578, LOC106335593, LOC106335616, LOC106335683,
LOC106335700, LOC106335715, LOC106335724, LOC106335735, LOC106335748, LOC106335823, LOC106335849, LOC106335873, LOC106335985, LOC106336028, LOC106336088, LOC106336101, LOC106336138, LOC106336169, LOC106336170, LOC106336190, LOC106336207, LOC106336214, LOC106336240, LOC106336256, LOC106336266, LOC106336268, LOC106336272, LOC106336278, LOC106336280,
LOC106336296, LOC106336319, LOC106336340, LOC106336364, LOC106336380, LOC106336383, LOC106336402, LOC106336414, LOC106336418, LOC106336467, LOC106336469, LOC106336471, LOC106336492, LOC106336494, LOC106336521, LOC106336531, LOC106336546, LOC106336566, LOC106336585, LOC106336587, LOC106336590, LOC106336615, LOC106336638, LOC106336676, LOC106336744,
LOC106336745, LOC106336755, LOC106336759, LOC106336777, LOC106336798, LOC106336806, LOC106336830, LOC106336846, LOC106336853, LOC106336886, LOC106336899, LOC106336923, LOC106336964, LOC106336970, LOC106337033, LOC106337054, LOC106337073, LOC106337106, LOC106337138, LOC106337142, LOC106337196, LOC106337203, LOC106337259, LOC106337265, LOC106337268,
LOC106337274, LOC106337319, LOC106337335, LOC106337338, LOC106337372, LOC106337394, LOC106337399, LOC106337404, LOC106337419, LOC106337443, LOC106337463, LOC106337472, LOC106337501, LOC106337528, LOC106337565, LOC106337592, LOC106337686, LOC106337697, LOC106337722, LOC106337739, LOC106337741, LOC106337751, LOC106337763, LOC106337773, LOC106337787,
LOC106337797, LOC106337840, LOC106337876, LOC106338002, LOC106338129, LOC106338214, LOC106338248, LOC106338255, LOC106338282, LOC106338291, LOC106338299, LOC106338307, LOC106338337, LOC106338353, LOC106338362, LOC106338368, LOC106338400, LOC106338415, LOC106338438, LOC106338444, LOC106338445, LOC106338489, LOC106338526, LOC106338542, LOC106338600,
LOC106338606, LOC106338653, LOC106338736, LOC106338764, LOC106338809, LOC106338812, LOC106338839, LOC106338892, LOC106339007, LOC106339063, LOC106339117, LOC106339132, LOC106339135, LOC106339140, LOC106339155, LOC106339166, LOC106339180, LOC106339196, LOC106339200, LOC106339227, LOC106339249, LOC106339328, LOC106339331, LOC106339337, LOC106339369,
LOC106339370, LOC106339414, LOC106339417, LOC106339429, LOC106339459, LOC106339463, LOC106339477, LOC106339478, LOC106339489, LOC106339492, LOC106339503, LOC106339504, LOC106339545, LOC106339567, LOC106339618, LOC106339653, LOC106339678, LOC106339766, LOC106339813, LOC106339843, LOC106339880, LOC106339895, LOC106339919, LOC106339948, LOC106339980,
LOC106340005, LOC106340013, LOC106340049, LOC106340063, LOC106340081, LOC106340128, LOC106340142, LOC106340198, LOC106340203, LOC106340215, LOC106340236, LOC106340242, LOC106340265, LOC106340298, LOC106340310, LOC106340354, LOC106340355, LOC106340377, LOC106340383, LOC106340413, LOC106340443, LOC106340476, LOC106340477, LOC106340483, LOC106340507,
LOC106340512, LOC106340541, LOC106340549, LOC106340563, LOC106340580, LOC106340588, LOC106340604, LOC106340644, LOC106340679, LOC106340689, LOC106340700, LOC106340703, LOC106340711, LOC106340772, LOC106340796, LOC106340798, LOC106340828, LOC106340840, LOC106340976, LOC106341016, LOC106341059, LOC106341065, LOC106341072, LOC106341095, LOC106341115,
LOC106341118, LOC106341169, LOC106341170, LOC106341179, LOC106341185, LOC106341196, LOC106341208, LOC106341235, LOC106341257, LOC106341260, LOC106341265, LOC106341267, LOC106341308, LOC106341347, LOC106341373, LOC106341385, LOC106341456, LOC106341550, LOC106341612, LOC106341642, LOC106341657, LOC106341661, LOC106341673, LOC106341683, LOC106341745,
LOC106341748, LOC106341757, LOC106341767, LOC106341768, LOC106341784, LOC106341789, LOC106341821, LOC106341831, LOC106341856, LOC106341860, LOC106341863, LOC106341908, LOC106341923, LOC106341931, LOC106341960, LOC106342086, LOC106342095, LOC106342114, LOC106342141, LOC106342161, LOC106342170, LOC106342177, LOC106342193, LOC106342235, LOC106342241,
LOC106342251, LOC106342258, LOC106342280, LOC106342336, LOC106342399, LOC106342404, LOC106342406, LOC106342416, LOC106342421, LOC106342434, LOC106342441, LOC106342483, LOC106342504, LOC106342508, LOC106342514, LOC106342518, LOC106342535, LOC106342575, LOC106342602, LOC106342606, LOC106342612, LOC106342644, LOC106342655, LOC106342689, LOC106342695,
LOC106342701, LOC106342704, LOC106342715, LOC106342724, LOC106342731, LOC106342734, LOC106342739, LOC106342754, LOC106342770, LOC106342775, LOC106342808, LOC106342820, LOC106342833, LOC106342843, LOC106342935, LOC106342952, LOC106342955, LOC106342974, LOC106342991, LOC106343024, LOC106343069, LOC106343077, LOC106343099, LOC106343108, LOC106343126,
LOC106343129, LOC106343156, LOC106343186, LOC106343195, LOC106343240, LOC106343273, LOC106343277, LOC106343309, LOC106343310, LOC106343336, LOC106343361, LOC106343425, LOC106343442, LOC106343456, LOC106343458, LOC106343497, LOC106343507, LOC106343508, LOC106343521, LOC106343556, LOC106343559, LOC106343568, LOC106343604, LOC106343674, LOC106343777,
LOC106343816, LOC106343864, LOC106343865, LOC106343884, LOC106343897, LOC106343926, LOC106343939, LOC106343973, LOC106344036, LOC106344048, LOC106344069, LOC106344103, LOC106344105, LOC106344110, LOC106344134, LOC106344174, LOC106344179, LOC106344203, LOC106344212, LOC106344226, LOC106344267, LOC106344268, LOC106344269, LOC106344304, LOC106344313,
LOC106344350, LOC106344354, LOC106344390, LOC106344397, LOC106344446, LOC106344459, LOC106344506, LOC106344516, LOC106344558, LOC106344680, LOC106344723, LOC106344731, LOC106344808, LOC106344835, LOC106344858, LOC106344872, LOC106345015, LOC106345047, LOC106345087, LOC106345138, orf106a, orf146, TRNAA-CGC, TRNAA-UGC, TRNAC-GCA,
TRNAD-GUC, TRNAE-CUC, TRNAE-UUC, TRNAG-CCC, TRNAG-UCC, TRNAH-GUG, TRNAK-CUU, TRNAK-UUU, TRNAL-CAG, TRNAM-CAU, TRNAN-GUU, TRNAQ-CUG, TRNAR-UCG, TRNAS-AGA, TRNAS-GCU, TRNAT-AGU, TRNAV-AAC, TRNAV-CAC, TRNAW-CCA, TRNAY-GUA, trnC, trnE, trnP
